Pathway: Folate biosynthesis - Nitrosopumilus ureiphilus
KEGG pathway nue00790
Organism: Nitrosopumilus ureiphilus (Prokaryotes > Archaea > Nitrososphaerota > Nitrosopumilus)
Derived from the reference map by orthology, which does not show that the pathway is active here.
Class: Metabolism > Metabolism of cofactors and vitamins

[PreQ1 biosynthesis, GTP => 7-Aminomethyl-7-deazaguanine (module M00988, partly present)]
Step 1: GTP => Formamidopyrimidine nucleoside triphosphate. GTP + H2O <=> Formamidopyrimidine nucleoside triphosphate (R00428, EC 3.5.4.16). Catalysed by GTP cyclohydrolase IA: folE (C5F50_00190).
Step 2: Formamidopyrimidine nucleoside triphosphate => 2,5-Diaminopyrimidine nucleoside triphosphate. Formamidopyrimidine nucleoside triphosphate + H2O <=> 2,5-Diaminopyrimidine nucleoside triphosphate + Formate (R05046, EC 3.5.4.16). Catalysed by GTP cyclohydrolase IA: folE.
Step 3: 2,5-Diaminopyrimidine nucleoside triphosphate <=> 2,5-Diamino-6-(5'-triphosphoryl-3',4'-trihydroxy-2'-oxopentyl)-amino-4-oxopyrimidine (R05048, EC 3.5.4.16). Catalysed by GTP cyclohydrolase IA: folE.
Step 4: 2,5-Diamino-6-(5'-triphosphoryl-3',4'-trihydroxy-2'-oxopentyl)-amino-4-oxopyrimidine => 7,8-Dihydroneopterin 3'-triphosphate. 7,8-Dihydroneopterin 3'-triphosphate + H2O <=> 2,5-Diamino-6-(5'-triphosphoryl-3',4'-trihydroxy-2'-oxopentyl)-amino-4-oxopyrimidine (R04639, EC 3.5.4.16). Catalysed by GTP cyclohydrolase IA: folE.
Step 5: 7,8-Dihydroneopterin 3'-triphosphate => 6-Carboxy-5,6,7,8-tetrahydropterin. 7,8-Dihydroneopterin 3'-triphosphate + H2O <=> 6-Carboxy-5,6,7,8-tetrahydropterin + Acetaldehyde + Triphosphate (R09959, EC 4.1.2.50). Catalysed by 6-pyruvoyltetrahydropterin/6-carboxytetrahydropterin synthase: C5F50_10900.
Step 6: 6-Carboxy-5,6,7,8-tetrahydropterin => 7-Carboxy-7-carbaguanine. 6-Carboxy-5,6,7,8-tetrahydropterin <=> 7-Carboxy-7-carbaguanine + Ammonia (R10002, EC 4.3.99.3). Catalysed by 7-carboxy-7-deazaguanine synthase: C5F50_00185.
Step 7: 7-Carboxy-7-carbaguanine => 7-Cyano-7-carbaguanine. 2 ATP + Ammonia + 7-Carboxy-7-carbaguanine <=> 2 AMP + 2 Diphosphate + 7-Cyano-7-carbaguanine (R09978, EC 6.3.4.20). Catalysed by 7-cyano-7-deazaguanine synthase: C5F50_00200.
Step 8: 7-Cyano-7-carbaguanine => 7-Aminomethyl-7-carbaguanine. Reaction R07605. No gene is listed for this step.

[Further reactions]
* 6-(Hydroxymethyl)-7,8-dihydropterin => 6-Hydroxymethyl-7,8-dihydropterin diphosphate. ATP + 6-(Hydroxymethyl)-7,8-dihydropterin <=> AMP + 6-Hydroxymethyl-7,8-dihydropterin diphosphate (R03503, EC 2.7.6.3). Catalysed by 2-amino-4-hydroxy-6-hydroxymethyldihydropteridine diphosphokinase: C5F50_11485.
* 6-(Hydroxymethyl)-7,8-dihydropterin => Dihydropteroate. 6-(Hydroxymethyl)-7,8-dihydropterin + 4-Aminobenzoate <=> Dihydropteroate + H2O (R03066, EC 2.5.1.15). Catalysed by dihydropteroate synthase: folP (C5F50_11480).
* 6-Hydroxymethyl-7,8-dihydropterin diphosphate => Dihydropteroate. 6-Hydroxymethyl-7,8-dihydropterin diphosphate + 4-Aminobenzoate <=> Diphosphate + Dihydropteroate (R03067, EC 2.5.1.15). Catalysed by dihydropteroate synthase: folP.
* 7,8-Dihydroneopterin 3'-triphosphate => 6-Pyruvoyltetrahydropterin. 7,8-Dihydroneopterin 3'-triphosphate <=> 6-Pyruvoyltetrahydropterin + Triphosphate (R04286, EC 4.2.3.12). Catalysed by 6-pyruvoyltetrahydropterin/6-carboxytetrahydropterin synthase: C5F50_10900.
* 4a-Hydroxytetrahydrobiopterin => Dihydrobiopterin. 4a-Hydroxytetrahydrobiopterin <=> Dihydrobiopterin + H2O (R04734, EC 4.2.1.96). Catalysed by 4a-hydroxytetrahydrobiopterin dehydratase: C5F50_10895.
